Pathway: Cholinergic synapse - Phyllostomus hastatus (greater spear-nosed bat)
KEGG pathway phas04725
Organism: Phyllostomus hastatus (greater spear-nosed bat) (Eukaryotes > Animals > Mammals > Chiroptera)
Projected from a reference pathway through KEGG orthologs, so not all of it need apply to this organism.
Class: Organismal Systems > Nervous system

## Interactions and regulation (reference wiring, genes placed by orthology)
- Key: -> activation, -| inhibition, => induced expression, =| repressed expression, --- binding, -+- dissociation, ..> indirect effect, -/- lost interaction, ... state change.
- Calcium cation -> PRKCA/PRKCB/PRKCG
- Acetylcholine -> CHRM2; CHRM4; CHRNA7; CHRM1/CHRM3/CHRM5; CHRM5; CHRM3; CHRM1; CHRNA7 group (CHRNA7, CHRNA4, CHRNB2, CHRNA3, CHRNB4, CHRNA6)
- CHRM2 -> GNAI3 group (GNAI3, GNAI1, GNAI2, GNAO1, GNB1, GNB2, GNB3, GNB4, GNB5, GNG2, GNG3, GNG4, GNG5, GNG7, GNG8, GNG10, GNG11, GNG12, GNG14, GNG13, GNGT1, GNGT2, 123821983 [GNG5], 123822119 [GNG5], 123825297 [GNG5], 123825413 [GNG5], 123826542 [GNG5], 123812121 [GNG10], 123821470 [GNG10])
- GNAI3 group -| CACNA1A/CACNA1B
- CHRM4 -> GNAI3 group
- CHRM1 -> GNA11/123819693 [GNAQ]
- GNA11/123819693 [GNAQ] -> PLCB2 group (PLCB2, PLCB1, PLCB4, PLCB3)
- PLCB2 group -> D-myo-Inositol 1,4,5-trisphosphate; Diacylglycerol
- Diacylglycerol -> PRKCA/PRKCB/PRKCG
- D-myo-Inositol 1,4,5-trisphosphate -> ITPR1/ITPR2/ITPR3
- CHRM3 -> GNA11/123819693 [GNAQ]
- CHRM5 -> GNA11/123819693 [GNAQ]
- GNAI3 group -> KCNJ3/KCNJ6; PIK3CG/PIK3R6/PIK3R5
- GNAI3 group -| ADCY1 group (ADCY1, ADCY2, ADCY3, ADCY4, ADCY5, ADCY6, ADCY7, ADCY8, ADCY9)
- PIK3CG/PIK3R6/PIK3R5 -> HRAS/KRAS/NRAS (indirect effect)
- HRAS/KRAS/NRAS -> MAP2K1 (indirect effect)
- MAP2K1 -> MAPK1/MAPK3 (phosphorylation)
- MAPK1/MAPK3 -> FOS
- ADCY1 group -> 3',5'-Cyclic AMP
- 3',5'-Cyclic AMP -> PRKACB/PRKACA
- PRKACB/PRKACA -> Sodium cation/Calcium cation
- PRKACB/PRKACA -> ADCY1 group
- PRKACB/PRKACA -> MAPK1/MAPK3 (indirect effect)
- Sodium cation/Calcium cation -> CAMK2A group (CAMK2A, CAMK2B, CAMK2D, CAMK2G, CAMK4); FYN
- FYN -> PIK3CA group (PIK3CA, PIK3CB, PIK3CD, PIK3R1, PIK3R2, 123832298 [PIK3R1_2_3])
- PIK3CA group -> AKT1/AKT2/AKT3 (phosphorylation)
- AKT1/AKT2/AKT3 -> BCL2
- CAMK2A group -> MAPK1/MAPK3 (indirect effect)
- MAPK1/MAPK3 -> CREB1 group (CREB1, ATF4, CREB3L4, CREB3L1, CREB3L3, CREB3, CREB3L2, CREB5) (indirect effect)
- CHRNA7 group -> JAK2
- JAK2 -> PIK3CA group

## Genes
- CHAT (123821002): choline O-acetyltransferase [K00623; EC 2.3.1.6]
- PIK3CA (123826750): phosphatidylinositol 4,5-bisphosphate 3-kinase catalytic subunit alpha isoform [K00922; EC 2.7.1.153]
- PIK3CB (123830565): phosphatidylinositol 4,5-bisphosphate 3-kinase catalytic subunit beta isoform isoform X1 [K00922; EC 2.7.1.153]
- PIK3CD (123831922): phosphatidylinositol 4,5-bisphosphate 3-kinase catalytic subunit delta isoform isoform X1 [K00922; EC 2.7.1.153]
- ACHE (123806520): acetylcholinesterase isoform X1 [K01049; EC 3.1.1.7]
- BCL2 (123826047): apoptosis regulator Bcl-2 [K02161]
- PIK3R1 (123824527): phosphatidylinositol 3-kinase regulatory subunit alpha isoform X1 [K02649]
- PIK3R2 (123828291): phosphatidylinositol 3-kinase regulatory subunit beta [K02649]
- 123832298: phosphatidylinositol 3-kinase regulatory subunit gamma isoform X1 [K02649]
- PRKCA (123817558): protein kinase C alpha type [K02677; EC 2.7.11.13]
- HRAS (123807317): GTPase HRas isoform X1 [K02833]
- CHRM1 (123829436): muscarinic acetylcholine receptor M1 [K04129]
- CHRM2 (123829775): muscarinic acetylcholine receptor M2 [K04130]
- CHRM3 (123804347): muscarinic acetylcholine receptor M3 isoform X1 [K04131]
- CHRM4 (123810066): muscarinic acetylcholine receptor M4 [K04132]
- CHRM5 (123808688): muscarinic acetylcholine receptor M5 [K04133]
- CACNA1A (123828203): voltage-dependent P/Q-type calcium channel subunit alpha-1A [K04344]
- PRKACB (123816440): cAMP-dependent protein kinase catalytic subunit beta isoform X1 [K04345; EC 2.7.11.11]
- PRKACA (123828245): cAMP-dependent protein kinase catalytic subunit alpha [K04345; EC 2.7.11.11]
- GNG12 (123816445): guanine nucleotide-binding protein G(I)/G(S)/G(O) subunit gamma-12 [K04347]
- GNG14 (123828441): putative guanine nucleotide-binding protein G(I)/G(S)/G(O) subunit gamma-14 [K04347]
- MAP2K1 (123808110): dual specificity mitogen-activated protein kinase kinase 1 isoform X1 [K04368; EC 2.7.12.2]
- MAPK1 (123806569): mitogen-activated protein kinase 1 [K04371; EC 2.7.11.24]
- MAPK3 (123825523): mitogen-activated protein kinase 3 [K04371; EC 2.7.11.24]
- ATF4 (123816126): cyclic AMP-dependent transcription factor ATF-4 [K04374]
- FOS (123808226): proto-oncogene c-Fos [K04379]
- JAK2 (123819931): tyrosine-protein kinase JAK2 isoform X1 [K04447; EC 2.7.10.2]
- AKT1 (123808608): RAC-alpha serine/threonine-protein kinase [K04456; EC 2.7.11.1]
- AKT2 (123823743): RAC-beta serine/threonine-protein kinase [K04456; EC 2.7.11.1]
- AKT3 (123832297): RAC-gamma serine/threonine-protein kinase [K04456; EC 2.7.11.1]
- CAMK2A (123806400): calcium/calmodulin-dependent protein kinase type II subunit alpha isoform X1 [K04515; EC 2.7.11.17]
- CAMK2B (123811379): calcium/calmodulin-dependent protein kinase type II subunit beta isoform X1 [K04515; EC 2.7.11.17]
- CAMK2D (123813723): calcium/calmodulin-dependent protein kinase type II subunit delta isoform X1 [K04515; EC 2.7.11.17]
- CAMK2G (123821027): calcium/calmodulin-dependent protein kinase type II subunit gamma isoform X1 [K04515; EC 2.7.11.17]
- GNAO1 (123805731): guanine nucleotide-binding protein G(o) subunit alpha isoform X1 [K04534]
- GNB1 (123832310): guanine nucleotide-binding protein G(I)/G(S)/G(T) subunit beta-1 [K04536]
- GNB2 (123806391): guanine nucleotide-binding protein G(I)/G(S)/G(T) subunit beta-2 [K04537]
- GNB4 (123827153): guanine nucleotide-binding protein subunit beta-4 [K04538]
- GNB5 (123808220): guanine nucleotide-binding protein subunit beta-5 isoform X1 [K04539]
- GNG3 (123829444): guanine nucleotide-binding protein G(I)/G(S)/G(O) subunit gamma-3 [K04540]
- GNG4 (123804859): guanine nucleotide-binding protein G(I)/G(S)/G(O) subunit gamma-4 [K04541]
- GNG5 (123816473): guanine nucleotide-binding protein G(I)/G(S)/G(O) subunit gamma-5 [K04542]
- 123821983: guanine nucleotide-binding protein G(I)/G(S)/G(O) subunit gamma-5 [K04542]
- 123822119: guanine nucleotide-binding protein G(I)/G(S)/G(O) subunit gamma-5 [K04542]
- 123825297: guanine nucleotide-binding protein G(I)/G(S)/G(O) subunit gamma-5 [K04542]
- 123825413: guanine nucleotide-binding protein G(I)/G(S)/G(O) subunit gamma-5 [K04542]
- 123826542: guanine nucleotide-binding protein G(I)/G(S)/G(O) subunit gamma-5 [K04542]
- GNG7 (123813731): guanine nucleotide-binding protein G(I)/G(S)/G(O) subunit gamma-7 [K04543]
- GNG8 (123823052): guanine nucleotide-binding protein G(I)/G(S)/G(O) subunit gamma-8 [K04544]
- 123812121: guanine nucleotide-binding protein G(I)/G(S)/G(O) subunit gamma-10 [K04545]
- GNG10 (123819929): guanine nucleotide-binding protein G(I)/G(S)/G(O) subunit gamma-10 [K04545]
- 123821470: guanine nucleotide-binding protein G(I)/G(S)/G(O) subunit gamma-10 [K04545]
- GNG11 (123811727): guanine nucleotide-binding protein G(I)/G(S)/G(O) subunit gamma-11 [K04546]
- GNG13 (123825394): guanine nucleotide-binding protein G(I)/G(S)/G(O) subunit gamma-13 isoform X1 [K04547]
- GNGT1 (123811087): guanine nucleotide-binding protein G(T) subunit gamma-T1 [K04548]
- GNGT2 (123817087): guanine nucleotide-binding protein G(I)/G(S)/G(O) subunit gamma-T2 [K04549]
- GNAI3 (123804401): guanine nucleotide-binding protein G(i) subunit alpha-3 [K04630]
- GNAI1 (123811789): guanine nucleotide-binding protein G(i) subunit alpha-1 [K04630]
- GNAI2 (123830671): guanine nucleotide-binding protein G(i) subunit alpha-2 [K04630]
- 123819693: guanine nucleotide-binding protein G(q) subunit alpha [K04634]
- GNA11 (123813822): guanine nucleotide-binding protein subunit alpha-11 [K04635]
- CHRNA3 (123809770): neuronal acetylcholine receptor subunit alpha-3 [K04805]
- CHRNA4 (123814960): neuronal acetylcholine receptor subunit alpha-4 [K04806]
- CHRNA6 (123807526): neuronal acetylcholine receptor subunit alpha-6 isoform X1 [K04808]
- CHRNA7 (123809715): neuronal acetylcholine receptor subunit alpha-7 [K04809]
- CHRNB2 (123804364): neuronal acetylcholine receptor subunit beta-2 isoform X1 [K04813]
- CHRNB4 (123809716): neuronal acetylcholine receptor subunit beta-4 [K04815]
- CACNA1B (123823376): voltage-dependent N-type calcium channel subunit alpha-1B isoform X1 [K04849]
- CACNA1C (123813423): voltage-dependent L-type calcium channel subunit alpha-1C [K04850]
- CACNA1D (123814577): voltage-dependent L-type calcium channel subunit alpha-1D isoform X1 [K04851]
- CACNA1F (123832713): voltage-dependent L-type calcium channel subunit alpha-1F [K04853]
- CACNA1S (123832334): voltage-dependent L-type calcium channel subunit alpha-1S isoform X1 [K04857]
- KCNQ1 (123807356): potassium voltage-gated channel subfamily KQT member 1 isoform X1 [K04926]
- KCNQ2 (123814818): potassium voltage-gated channel KQT-like subfamily member 2 [K04927]
- KCNQ3 (123833072): potassium voltage-gated channel KQT-like subfamily member 3 [K04928]
- KCNQ4 (123831613): potassium voltage-gated channel KQT-like subfamily member 4 [K04929]
- KCNQ5 (123821512): potassium voltage-gated channel KQT-like subfamily member 5 [K04930]
- ITPR1 (123830469): inositol 1,4,5-trisphosphate receptor type 1 isoform X1 [K04958]
- ITPR2 (123812354): inositol 1,4,5-trisphosphate receptor type 2 [K04959]
- ITPR3 (123815944): inositol 1,4,5-trisphosphate receptor type 3 isoform X1 [K04960]
- KCNJ2 (123817342): potassium inwardly-rectifying channel subfamily J member 2 [K04996]
- KCNJ3 (123813422): G protein-activated inward rectifier potassium channel 1 isoform X1 [K04997]
- KCNJ6 (123827899): G protein-activated inward rectifier potassium channel 2 [K05000]
- KCNJ12 (123809270): potassium inwardly-rectifying channel subfamily J member 12/18 [K05005]
- KCNJ14 (123830285): potassium inwardly-rectifying channel subfamily J member 14 [K05007]
- FYN (123821592): tyrosine-protein kinase Fyn isoform X1 [K05703; EC 2.7.10.2]
- PLCB2 (123808665): 1-phosphatidylinositol 4,5-bisphosphate phosphodiesterase beta-2 isoform X1 [K05858; EC 3.1.4.11]
- PLCB1 (123814755): 1-phosphatidylinositol 4,5-bisphosphate phosphodiesterase beta-1 isoform X1 [K05858; EC 3.1.4.11]
- PLCB4 (123814917): 1-phosphatidylinositol 4,5-bisphosphate phosphodiesterase beta-4 isoform X1 [K05858; EC 3.1.4.11]
- PLCB3 (123829335): 1-phosphatidylinositol 4,5-bisphosphate phosphodiesterase beta-3 [K05858; EC 3.1.4.11]
- CAMK4 (123818083): calcium/calmodulin-dependent protein kinase type IV [K05869; EC 2.7.11.17]
- CREB1 (123828120): cyclic AMP-responsive element-binding protein 1 isoform X1 [K05870]
- GNB3 (123810635): guanine nucleotide-binding protein G(I)/G(S)/G(T) subunit beta-3 [K07825]
- GNG2 (123808681): guanine nucleotide-binding protein G(I)/G(S)/G(O) subunit gamma-2 [K07826]
- KRAS (123812406): GTPase KRas isoform X1 [K07827]
- NRAS (123804414): GTPase NRas [K07828]
- ADCY1 (123811468): adenylate cyclase type 1 isoform X1 [K08041; EC 4.6.1.1]
- ADCY2 (123824963): adenylate cyclase type 2 [K08042; EC 4.6.1.1]
- ADCY3 (123822448): adenylate cyclase type 3 isoform X1 [K08043; EC 4.6.1.1]
- ADCY4 (123820487): adenylate cyclase type 4 isoform X1 [K08044; EC 4.6.1.1]
- ADCY5 (123826843): adenylate cyclase type 5 isoform X1 [K08045; EC 4.6.1.1]
- ADCY6 (123812947): adenylate cyclase type 6 [K08046; EC 4.6.1.1]
- ADCY7 (123805699): adenylate cyclase type 7 isoform X1 [K08047; EC 4.6.1.1]
- ADCY8 (123833093): adenylate cyclase type 8 [K08048; EC 4.6.1.1]
- ADCY9 (123807136): adenylate cyclase type 9 [K08049; EC 4.6.1.1]
- CREB5 (123811809): cyclic AMP-responsive element-binding protein 5 isoform X1 [K09047]
- CREB3L4 (123804840): cyclic AMP-responsive element-binding protein 3-like protein 4 [K09048]
- CREB3L1 (123810038): cyclic AMP-responsive element-binding protein 3-like protein 1 isoform X1 [K09048]
- CREB3L3 (123813639): cyclic AMP-responsive element-binding protein 3-like protein 3 isoform X1 [K09048]
- CREB3 (123819667): cyclic AMP-responsive element-binding protein 3 isoform X1 [K09048]
- CREB3L2 (123829665): cyclic AMP-responsive element-binding protein 3-like protein 2 isoform X1 [K09048]
- SLC5A7 (123820778): high affinity choline transporter 1 [K14387]
- SLC18A3 (123820998): vesicular acetylcholine transporter [K14636]
- PRKCB (123825494): protein kinase C beta type isoform X1 [K19662; EC 2.7.11.13]
- PRKCG (123824140): protein kinase C gamma type [K19663; EC 2.7.11.13]
- PIK3CG (123811696): phosphatidylinositol 4,5-bisphosphate 3-kinase catalytic subunit gamma isoform isoform X1 [K21289; EC 2.7.1.153]
- PIK3R6 (123809306): phosphoinositide 3-kinase regulatory subunit 6 isoform X1 [K21290]
- PIK3R5 (123809423): phosphoinositide 3-kinase regulatory subunit 5 isoform X1 [K21290]
